L-homocysteine biosynthesis in Sphingobacterium spiritivorum ATCC 33861

Class: Amino-acid biosynthesis. Proteins placed by automatic annotation (unreviewed entries).

Sub-pathway: L-homocysteine from S-adenosyl-L-homocysteine
Step 1 of 1: adenosylhomocysteinase (EC 3.13.2.1). Genes: ahcY (HMPREF0766_11240, D7VJS1)
  S-adenosyl-L-homocysteine + H2O = L-homocysteine + adenosine [RHEA:21708]
